β-carotene biosynthesis

Organism: Zea mays B73
Source: MaizeGDB_E2P2_B73 E2P2 pathway table (computationally predicted pathway/genome database)

Identifier: PWY-5943
Pathway class: C40 Carotenoid Biosynthesis
Evidence in the reference record: computational, experimental
References: PMID 9391170

Summary (from the reference record of this pathway):
General information: Carotenoids with cyclic ends are integral constituents of plants, algae and cyanobacteria photosynthetic reaction centers. Animals, including humans, cannot synthesize carotenoids, although they are an essential source of retinoids and vitamin A. These isoprenoids pigments are lipid-soluble and are involved in a variety of functions including: protection against photooxidative stress through energy-dissipation of excess light absorbed by the antenna pigments; light-harvest for photosynthesis; the prominent lutein, as well as zeaxanthin, are involved in the reduction of cataract and macular degeneration; others are exploited as coloring agents in flowers and fruits to attract pollinators (and in industry as food colorant) and agents of seed dispersal; finally they are precursors for the plant growth hormone abscisic acid and vitamin A (for a succinct review of the applications of carotenoids, see [PMID 15012246]). Carotenoids are C40 isoprenoids which consist of eight isoprene units and can be divided in two major groups: carotene and xanthophylls. Carotenes are linear or cyclized hydrocarbons such as lycopene, α-carotene and β-carotene. Xanthophylls are oxygenated derivatives (epoxy, keto or hydroxyl groups) of carotenes; for example: lutein, zeaxanthin. The carotenoid composition varies from species to species; the concentration and composition of xanthophylls are affected by light intensity and the accumulation of specific carotenoids in fruit and flower chromoplasts is a highly, developmentally regulated process [PMID 12232210, 8485401]. Important carotenoids variations are observed during fruit ripening (for review, see [PMID 10205893]). Higher plant chloroplasts typically accumulate lutein, β-carotene, violaxanthin and neoxanthin in the thylakoid membrane-bound photosystems [PMID 1885603]. β-Carotene is generally found in the reaction center where it plays a critical photoprotective role by quenching triplet chlorophyll and singlet oxygen, and can undergo rapid degradation during photooxidation. Adjacent to the reaction centers, in the core complex proteins, β-carotene and lutein can be found [PMID 1885603, 8444169]. Finally, the surrounding antenna complexes contain xanthophylls (lutein, violaxanthin and neoxanthin) [PMID 1885603, 8444169]. In the chromoplasts of ripening fruits and flower petals, and in the chloroplasts of senescing leaves, the carotenoids are found in membranes or in oil bodies or other structures within the stroma. This pathway: An important branch-point in the biosynthesis of carotenoids lies in the cyclization of the linear, pink all-trans-lycopene into carotenes with all-β-, all-ε- or mixed β and ε rings. The cyclization reactions are catalyzed by lycopene β- or ε-cyclases. These cyclases all share a conserved amino acid sequence signature and bind dinucleotides such as FAD and NADP [PMID 8837512], but otherwise share little resemblance. A single cyclization performed by a lycopene β-cyclase adds a β ring at one end, resulting in γ-carotene. A second cyclization at the other end produces all-trans-β-carotene.

Reaction steps:
1. all-trans-lycopene => γ-carotene (EC 5.5.1.19; RXN1F-150)
   no enzyme is linked to this step in the database
2. γ-carotene => β-carotene (EC 5.5.1.19; RXN1F-151)
   enzyme: lycopene beta-cyclase, encoded by Zm00001eb179140, Zm00001eb234930

Genes (2): Zm00001eb179140, Zm00001eb234930
